Organism: Mycetohabitans endofungorum. Proteins placed by automatic annotation (unreviewed entries).

Sub-pathway: 7,8-dihydroneopterin triphosphate from GTP
Step 1 of 1: GTP cyclohydrolase I (EC 3.5.4.16). Genes: folE2 (B0O95_12616, A0A2P5K6P1)
  GTP + H2O = 7,8-dihydroneopterin 3'-triphosphate + formate + H(+) [RHEA:17473]

Pathway: 7,8-dihydroneopterin triphosphate biosynthesis (cofactor biosynthesis) in Mycetohabitans endofungorum.
